Pyridoxine 5'-phosphate biosynthesis in Gallibacterium salpingitidis

Class: Cofactor biosynthesis. Proteins placed by automatic annotation (unreviewed entries).

Sub-pathway: pyridoxine 5'-phosphate from D-erythrose 4-phosphate
Step 3 of 5: phosphoserine transaminase (EC 2.6.1.52). Genes: serC (QS62_01940, A0A1A7P2Q0)
  O-phospho-L-serine + 2-oxoglutarate = 3-phosphooxypyruvate + L-glutamate [RHEA:14329]
  4-(phosphooxy)-L-threonine + 2-oxoglutarate = (R)-3-hydroxy-2-oxo-4-phosphooxybutanoate + L-glutamate [RHEA:16573]
